Amino sugar and nucleotide sugar metabolism - Spiroplasma helicoides
KEGG pathway shj00520
Organism: Spiroplasma helicoides (Prokaryotes > Bacteria > Mycoplasmatota > Spiroplasma)
Derived from the reference map by orthology, which does not show that the pathway is active here.
Class: Metabolism > Glycan biosynthesis and metabolism

UDP-Glc biosynthesis, Glc => UDP-Glc (module M00549, partly present):
Step 1: alpha-D-Glucose => alpha-D-Glucose 6-phosphate. ATP + alpha-D-Glucose <=> ADP + alpha-D-Glucose 6-phosphate (R01786, EC 2.7.1.2). Catalysed by glucokinase: glk (SHELI_v1c01700), glk (SHELI_v1c02000), glk (SHELI_v1c05830).
Step 2: alpha-D-Glucose 6-phosphate <=> D-Glucose 1-phosphate. D-Glucose 1-phosphate <=> alpha-D-Glucose 6-phosphate (R00959, EC 5.4.2.2). Catalysed by phosphoglucomutase: manB (SHELI_v1c02810).
Step 3: D-Glucose 1-phosphate <=> UDP-glucose. Reaction R00289. No gene is listed for this step.

Further reactions:
D-Glucosamine 6-phosphate => D-Fructose 6-phosphate. D-Glucosamine 6-phosphate + H2O <=> D-Fructose 6-phosphate + Ammonia (R00765, EC 3.5.99.6). Catalysed by glucosamine-6-phosphate deaminase: nagB (SHELI_v1c01580).
Chitin => N-Acetyl-D-glucosamine. Chitin + H2O <=> N-Acetyl-D-glucosamine + Chitin (R01206, EC 3.2.1.14). Catalysed by chitinase: chiA (SHELI_v1c09140); bifunctional chitinase/lysozyme: SHELI_v1c06030.
N-Acetyl-D-glucosamine 6-phosphate => D-Glucosamine 6-phosphate. N-Acetyl-D-glucosamine 6-phosphate + H2O <=> D-Glucosamine 6-phosphate + Acetate (R02059, EC 3.5.1.25). Catalysed by N-acetylglucosamine-6-phosphate deacetylase: nagA (SHELI_v1c06070).
N-Acetyl-D-glucosamine => N-Acetyl-D-glucosamine 6-phosphate. Protein N(pi)-phospho-L-histidine + N-Acetyl-D-glucosamine <=> Protein histidine + N-Acetyl-D-glucosamine 6-phosphate (R05199, EC 2.7.1.193). Catalysed by sugar PTS system EIIA component: crr (SHELI_v1c01140).
Chitin => Chitobiose. Chitin + H2O <=> Chitobiose + Chitin (R02334, EC 3.2.1.14). Catalysed by chitinase: chiA; bifunctional chitinase/lysozyme: SHELI_v1c06030.
N-Acetylmuramate => N-Acetylmuramic acid 6-phosphate. N-Acetylmuramate + Protein N(pi)-phospho-L-histidine <=> N-Acetylmuramic acid 6-phosphate + Protein histidine (R08559, EC 2.7.1.192). Catalysed by sugar PTS system EIIA component: crr.
alpha-D-Glucose 6-phosphate <=> beta-D-Fructose 6-phosphate (R02740, EC 5.3.1.9). Catalysed by glucose-6-phosphate isomerase: pgi (SHELI_v1c07370).
alpha-D-Glucose 6-phosphate <=> D-Fructose 6-phosphate (R13199, EC 5.3.1.9). Catalysed by glucose-6-phosphate isomerase: pgi.
D-Fructose => D-Fructose 6-phosphate. ATP + D-Fructose <=> ADP + D-Fructose 6-phosphate (R00760, EC 2.7.1.4). Catalysed by fructokinase: scrK (SHELI_v1c00720).
D-Glucose => alpha-D-Glucose 6-phosphate. Protein N(pi)-phospho-L-histidine + D-Glucose <=> Protein histidine + alpha-D-Glucose 6-phosphate (R02738, EC 2.7.1.199). Catalysed by sugar PTS system EIIA component: crr; glucose PTS system EIICB or EIICBA component: ptsG (SHELI_v1c06010), ptsG (SHELI_v1c07710).
